Reactions with no subsystem in unclassified Erysipelatoclostridium (metagenomic species pangenome msp_1647) (part 1 of 2)
Subsystem of Gut microbiome atlas model msp_1647, a genome-scale metabolic model of unclassified Erysipelatoclostridium (metagenomic species pangenome msp_1647). It holds 249 reactions.

- H2O + Adenosine 3-5-bisphosphate -> Phosphate + AMP + H+ in the cytosol. Adenosine 3',5'-bisphosphate 3'(2')-phosphohydrolase (EC 3.1.3.7), no gene assigned.
- PPi + D-fructose-6-phosphate -> Phosphate + H+ + D-fructose-1,6-bisphosphate in the cytosol. Pyrophosphate:D-fructose-6-phosphate 1-phosphotransferase (EC 2.7.1.90), no gene assigned.
- NADP + trans-1,2-Dihydrobenzene-1,2-diol -> NADPH + H+ + Catechol in the cytosol. trans-1,2-dihydrobenzene-1,2-diol:NADP+ oxidoreductase (EC 1.3.1.20), no gene assigned.
- 2 S + Dethiobiotin -> BIOT + H2S in the cytosol. Dethiobiotin:sulfur sulfurtransferase (EC 2.8.1.6), no gene assigned.
- 5-10-Methylenetetrahydrofolate + FADH2 <-> FAD + 5-Methyltetrahydrofolate in the cytosol. 5-Methyltetrahyfrofolate:(acceptor) oxidoreductase (EC 1.5.1.20, 1.7.99.5), no gene assigned.
- 54.613 H2O + 59.98 ATP + 0.001787 NAD + 4.5e-05 NADH + 0.000335 NADPH + 0.000112 NADP + 0.000168 CoA + 0.01128 NH3 + 0.000223 FAD + 0.000223 Pyridoxal phosphate + 0.000223 S-Adenosyl-L-methionine + 0.000279 Acetyl-CoA + 0.2557 L-Glutamate + 0.000223 Heme + 0.003008 Mn2+ + 0.5953 Glycine + 0.003008 Zn2+ + 0.4991 L-Alanine + 0.2091 GTP + 0.3334 L-Lysine + 0.2342 L-Aspartate + 0.000223 GSH + 0.00376 Sulfate + 0.2874 L-Arginine + 0.1298 CTP + 0.2557 L-Glutamine + 0.2097 L-Serine + 0.000223 TPP + 0.003008 Cu2+ + 0.1493 L-Methionine + 0.1401 UTP + 0.004512 Ca2+ + 0.05523 L-Tryptophan + 0.18 L-Phenylalanine + 0.134 L-Tyrosine + 3.1e-05 Malonyl-CoA + 9.8e-05 Succinyl-CoA + 0.08899 L-Cysteine + 0.000223 Tetrahydrofolate + 0.004512 Cl- + 0.4378 L-Leucine + 0.02481 dATP + 0.03327 Putrescine + 0.0921 L-Histidine + 0.000223 5-10-Methylenetetrahydrofolate + 0.2148 L-Proline + 0.2342 L-Asparagine + 0.003008 Co2+ + 0.4119 L-Valine + 0.2465 L-Threonine + 0.000223 10-Formyltetrahydrofolate + 0.000223 Chorismate + 0.000223 Riboflavin + 0.02561 dGTP + 0.007519 Mg + 0.006744 Spermidine + 0.2823 L-Isoleucine + 0.000223 5-Methyltetrahydrofolate + 0.02561 dCTP + 0.02481 TTP + 0.000223 Siroheme + 5.5e-05 Bactoprenyl diphosphate + 0.006767 Fe2+ + 0.006767 fe3 + 0.001345 two linked disacharide tripeptide murein units (uncrosslinked, middle of chain) + 0.000605 two disacharide linked murein units, tripeptide crosslinked tetrapeptide (A2pm->D-ala) (middle of chain) + 0.005381 two linked disacharide tetrapeptide murein units (uncrosslinked, middle of chain) + 0.005448 two disacharide linked murein units, tetrapeptide corsslinked tetrapeptide (A2pm->D-ala) (middle of chain) + 0.000673 three disacharide linked murein units (tetrapeptide crosslinked tetrapeptide (A2pm->D-ala) & tetrapeptide corsslinked tetrapeptide (A2pm->D-ala)) (middle of chain) -> 59.81 ADP + 58.8062 Phosphate + 0.7498 PPi + 59.81 H+ + Biomass in the cytosol. Biomass_Bacteria, no gene assigned.
- H2O + Cystathionine <-> NH3 + Pyruvate + Homocysteine in the cytosol. Cystathionine L-homocysteine-lyase (deaminating) (EC 4.4.1.8), no gene assigned.
- TPP + ALCTT <-> Pyruvate + 2-Hydroxyethyl-ThPP in the cytosol. 2-Acetolactate pyruvate-lyase (carboxylating) (EC 2.2.1.6), no gene assigned.
- CoA + Pyruvate + Oxidizedferredoxin -> CO2 + Acetyl-CoA + H+ + Reducedferredoxin in the cytosol. rxn05938 (EC 1.2.7.1), no gene assigned.
- Acetyl-CoA + Carboxybiotin-carboxyl-carrier protein -> Malonyl-CoA + Holo-[carboxylase] in the cytosol. Acetyl-CoA:carbon-dioxide ligase (ADP-forming) (EC 6.4.1.2), no gene assigned.
- 6 NADPH + Acetyl-CoA + 8 H+ + 3 Malonyl-CoA -> 2 H2O + 6 NADP + 4 CoA + 3 CO2 + octanoate in the cytosol. fatty acid synthase (n-C8:0), lumped reaction (EC 2.3.1.85), no gene assigned.
- 2 NADPH + 3 H+ + Malonyl-CoA + octanoate -> H2O + 2 NADP + CoA + CO2 + Decanoate in the cytosol. fatty acid synthase (n-C10:0) (EC 2.3.1.85), no gene assigned.
- 2 NADPH + 3 H+ + Malonyl-CoA + Decanoate -> H2O + 2 NADP + CoA + CO2 + ddca in the cytosol. fatty acid synthase (n-C12:0) (EC 2.3.1.85), no gene assigned.
- 2 NADPH + 3 H+ + Malonyl-CoA + ddca -> H2O + 2 NADP + CoA + CO2 + Myristic acid in the cytosol. fatty acid synthase (n-C14:0) (EC 2.3.1.85), no gene assigned.
- 2 NADPH + 3 H+ + Malonyl-CoA + Myristic acid -> H2O + 2 NADP + CoA + CO2 + Palmitate in the cytosol. fatty acid synthase (n-C16:0) (EC 2.3.1.85), no gene assigned.
- 2 NADPH + 3 H+ + Malonyl-CoA + Palmitate -> H2O + 2 NADP + CoA + CO2 + ocdca in the cytosol. fatty acid synthase (n-C18:0) (EC 2.3.1.85), no gene assigned.
- 6 NADPH + 9 H+ + 3 Malonyl-CoA + ocdca -> 3 H2O + 6 NADP + 3 CoA + 3 CO2 + tetracosanoate in the cytosol. fatty acid synthase (n-C24:0), lumped reaction (EC 2.3.1.85), no gene assigned.
- 2 NADPH + 3 H+ + Malonyl-CoA + tetracosanoate -> H2O + 2 NADP + CoA + CO2 + hexacosanoate in the cytosol. fatty acid synthase (n-C26:0) (EC 2.3.1.85), no gene assigned.
- ATP + H2CO3 + Holo-[carboxylase] <-> ADP + Phosphate + H+ + Carboxybiotin-carboxyl-carrier protein in the cytosol. biotin-carboxyl-carrier-protein:carbon-dioxide ligase (ADP-forming) (EC 6.3.4.14), no gene assigned.
- H2O + 4-Coumaroyl-CoA <-> Acetyl-CoA + p-Hydroxybenzaldehyde in the cytosol. Enoyl-CoA hydratase/aldolase, no gene assigned.
- H2O + NAD + CoA + 4-Coumaroyl-CoA <-> NADH + Acetyl-CoA + H+ + 4-hydroxybenoyl-CoA in the cytosol. 4-hydroxybenzoyl-CoA formation, no gene assigned.
- H2O + 4-hydroxybenoyl-CoA <-> CoA + H+ + 4-Hydroxybenzoate in the cytosol. 4-hydroxybenzoate formation, no gene assigned.
- NAD + 4-Hydroxy-benzylalcohol <-> NADH + H+ + p-Hydroxybenzaldehyde in the cytosol. 4-hydroxy-benzyl-alcohol dehydrogenase, no gene assigned.
- 2 L-Glutamate + Oxidizedferredoxin <-> 2-Oxoglutarate + L-Glutamine + 2 H+ + Reducedferredoxin in the cytosol. L-Glutamate:ferredoxin oxidoreductase (transaminating) (EC 1.4.7.1), no gene assigned.
- 2-Oxoglutarate + 4-Hydroxy-L-glutamate <-> L-Glutamate + 4-Hydroxy-2-oxoglutarate in the cytosol. 4-Hydroxy-L-glutamate:2-oxoglutarate aminotransferase (EC 2.6.1.23, 2.6.1.1), no gene assigned.
- ATP + L-Glutamate + 10-Formyltetrahydrofolate -> ADP + Phosphate + H+ + 10-Formyl-THF-L-glutamate in the cytosol. 10-Formyltetrahydrofolate:L-glutamate ligase (ADP-forming) (EC 6.3.2.12, 6.3.2.17), no gene assigned.
- ATP + L-Glutamate + 10-Formyl-THF-L-glutamate -> ADP + Phosphate + H+ + 10-Formyl-THF-polyglutamate in the cytosol. 10-Formyltetrahydrofolyl L-glutamate:L-glutamate gamma-ligase (EC 6.3.2.17), no gene assigned.
- L-Glutamate + Aromatic oxo acid -> 2-Oxoglutarate + 3 H+ + Aromatic amino acid in the cytosol. Aromatic-amino-acid:2-oxoglutarate aminotransferase (EC 2.6.1.57), no gene assigned.
- NADPH + CO2 + 2-Oxoglutarate -> NADP + 2 H+ + Oxalosuccinate in the cytosol. Oxalosuccinate:NADP+ oxidoreductase (decarboxylating) (EC 1.1.1.42), no gene assigned.
- CO2 + H+ + Succinyl-CoA + Reducedferredoxin <-> CoA + 2-Oxoglutarate + Oxidizedferredoxin in the cytosol. 2-oxoglutarate synthase (rev) (EC 1.2.7.3), no gene assigned.
- NADH + 2-Oxoglutarate + H+ -> NAD + 2-Hydroxyglutarate in the cytosol. rxn11732 (EC 1.1.1.95), no gene assigned.
- NADP + H+ + Reducedferredoxin <-> NADPH + Oxidizedferredoxin in the cytosol. Ferredoxin:NADP+ oxidoreductase (EC 1.18.1.2), no gene assigned.
- CoA + 2-Oxobutyrate + Oxidizedferredoxin <-> CO2 + H+ + Propionyl-CoA + Reducedferredoxin in the cytosol. 2-oxobutanoate:ferredoxin 2-oxidoreductase (CoA-propionylating) (EC 1.2.7.1, 1.2.7.2), no gene assigned.
- CoA + Pyruvate + FMN + H+ -> CO2 + Acetyl-CoA + FMNH2 in the cytosol. PDH2 (EC 1.2.7.1), no gene assigned.
- 5-10-Methylenetetrahydrofolate + dUMP + FMNH2 <-> FMN + Tetrahydrofolate + dTMP in the cytosol. TMDSf (EC 2.1.1.45), no gene assigned.
- H2O + Pyruvate + Glyceraldehyde3-phosphate -> Phosphate + CO2 + 1-Deoxy-D-xylulose in the cytosol. Hypothetical enzyme, no gene assigned.
- L-Tyrosine + L-Cysteine + 1-Deoxy-D-xylulose -> H2O + CO2 + NH3 + Pyruvate + 2 H+ + 4-Methyl-5--2-hydroxyethyl-thiazole + 4-Hydroxy-benzylalcohol in the cytosol. thiazole synthesis from xylulose, no gene assigned.
- Pyruvate + dCTP <-> Phosphoenolpyruvate + dCDP in the cytosol. rxn90004 (EC 2.7.1.40), no gene assigned.
- Phosphoenolpyruvate + CDP -> Pyruvate + CTP in the cytosol. CTP:pyruvate O2-phosphotransferase (EC 2.7.1.40), no gene assigned.
- Pyruvate + TTP <-> Phosphoenolpyruvate + dTDP in the cytosol. rxn90005 (EC 2.7.1.40), no gene assigned.
- UDP + Phosphoenolpyruvate -> Pyruvate + UTP in the cytosol. UTP:pyruvate O2-phosphotransferase (EC 2.7.1.40), no gene assigned.
- UTP + D-fructose-6-phosphate -> UDP + D-fructose-1,6-bisphosphate in the cytosol. UTP:D-fructose-6-phosphate 1-phosphotransferase (EC 2.7.1.11), no gene assigned.
- UTP + Sedoheptulose7-phosphate -> UDP + Sedoheptulose 1,7-bisphosphate in the cytosol. UTP:Sedoheptulose 7-phosphate 1-phosphotransferase (EC 2.7.1.11), no gene assigned.
- UTP + N-Acetyl-D-glucosamine1-phosphate <-> PPi + UDP-N-acetyl-D-galactosamine in the cytosol. UDP-N-acetylglucosamine diphosphorylase (EC 2.7.7.23), no gene assigned.
- H2O + UDP-N-acetyl-D-galactosamine -> UMP + N-Acetyl-D-galactosamine 1-phosphate in the cytosol. UDP-N-acetyl-D-galactosamine pyrophosphohydrolase (periplasm) (EC 3.6.1.45), no gene assigned.
- Undecaprenylphosphate + UDP-N-acetylmuramoyl-L-alanyl-D-glutamyl-L-lysyl-D-alanyl-D-alanine <-> UMP + N-acetylmuramoyl-L-alanyl-D-glutamyl-L-lysyl-D-alanyl-D-alanine-diphosphoundecaprenol in the cytosol. UDPMurAc(oyl-L-Ala-D-gamma-Glu-L-Lys-D-Ala-D-Ala):undecaprenyl- (EC 2.7.8.13), no gene assigned.
- UTP + Mevalonic acid -> UDP + 5-phosphomevalonate in the cytosol. mevalonate kinase (utp) (EC 2.7.1.36), no gene assigned.
- Phosphoenolpyruvate + IDP -> Pyruvate + ITP in the cytosol. ITP:pyruvate O2-phosphotransferase (EC 2.7.1.40), no gene assigned.
- ITP + D-fructose-6-phosphate -> IDP + D-fructose-1,6-bisphosphate in the cytosol. ITP:D-fructose-6-phosphate 1-phosphotransferase (EC 2.7.1.11), no gene assigned.
- ITP + Sedoheptulose7-phosphate -> IDP + Sedoheptulose 1,7-bisphosphate in the cytosol. ITP:Sedoheptulose 7-phosphate 1-phosphotransferase (EC 2.7.1.11), no gene assigned.
- CTP + D-fructose-6-phosphate -> CDP + D-fructose-1,6-bisphosphate in the cytosol. CTP:D-fructose-6-phosphate 1-phosphotransferase (EC 2.7.1.11), no gene assigned.
- CTP + Sedoheptulose7-phosphate -> CDP + Sedoheptulose 1,7-bisphosphate in the cytosol. CTP:Sedoheptulose 7-phosphate 1-phosphotransferase (EC 2.7.1.11), no gene assigned.
- CTP + flavodoxin (reduced) <-> H2O + dCTP + flavodoxin (oxidized) in the cytosol. ribonucleoside-triphosphate reductase (CTP) (flavodoxin), no gene assigned.
- NADPH + H+ + flavodoxin (oxidized) <-> NADP + flavodoxin (reduced) in the cytosol. flavodoxin reductase (NADPH) (EC 1.18.1.2), no gene assigned.
- ATP + flavodoxin (reduced) <-> H2O + dATP + flavodoxin (oxidized) in the cytosol. ribonucleoside-triphosphate reductase (ATP) (flavodoxin), no gene assigned.
- H+ + dATP + 3-Phosphoglycerate <-> dADP + 1,3-Bisphospho-D-glycerate in the cytosol. rxn90003 (EC 2.7.2.3), no gene assigned.
- H+ + 3-Phosphoglycerate + dGTP <-> 1,3-Bisphospho-D-glycerate + dGDP in the cytosol. rxn90002 (EC 2.7.2.3), no gene assigned.
- CTP + L-Cysteine + 4-phosphopantothenate -> Phosphate + H+ + CDP + (R)-4'-Phosphopantothenoyl-L-cysteine in the cytosol. phosphopantothenate-cysteine ligase (EC 6.3.2.5), no gene assigned.
- 2-Oxobutyrate + 2-Hydroxyethyl-ThPP -> TPP + 2-Aceto-2-hydroxybutanoate in the cytosol. (S)-2-Aceto-2-hydroxybutanoate pyruvate-lyase (carboxylating) (EC 2.2.1.6), no gene assigned.
- TPP + D-Xylulose5-phosphate <-> Glyceraldehyde3-phosphate + 2-(1,2-Dihydroxyethyl)-TPP in the cytosol. D-xylulose-5-phosphate:thiamin diphosphate (EC 2.2.1.1, 2.2.1.3), no gene assigned.
- TPP + Sedoheptulose7-phosphate <-> ribose-5-phosphate + 2-(1,2-Dihydroxyethyl)-TPP in the cytosol. D-Sedoheptulose-7-phosphate:thiamin diphosphate (EC 2.2.1.1), no gene assigned.
- H2O + S-Ribosylhomocysteine -> D-Ribose + Homocysteine in the cytosol. S-(5-deoxy-D-ribos-5-yl)-L-homocysteine homocysteine-lyase (EC 4.4.1.21), no gene assigned.
- Citrate <-> Isocitrate in the cytosol. citrate hydro-lyase (EC 4.2.1.3), no gene assigned.
- ATP + CELB -> ADP + cellobiose 6-phoshate in the cytosol. ATP:cellobiose 6-phosphotransferase (EC 2.7.1.85), no gene assigned.
- H2O + cellobiose 6-phoshate -> D-Glucose + D-glucose-6-phosphate in the cytosol. 6-Phospho-beta-D-glucosyl-(1,4)-D-gluxose glucohydrolase (EC 3.2.1.86), no gene assigned.
- Maltose + Maltohexaose <-> D-Glucose + Maltoheptaose in the cytosol. Amylomaltase (maltohexaose) (EC 2.4.1.25), no gene assigned.
- ATP + D-Glucose -> ADP + beta-D-Glucose 6-phosphate in the cytosol. Glucokinase (EC 2.7.1.2), no gene assigned.
- H2O + alpha-Methyl-D-glucoside <-> D-Glucose + Methanol in the cytosol. beta-glucosidase (methyl-alpha-D-glucoside) (EC 3.2.1.21), no gene assigned.
- H2O + beta-Methylglucoside <-> D-Glucose + Methanol in the cytosol. beta-glucosidase (EC 3.2.1.21), no gene assigned.
- H2O + Protein glutamate methyl ester <-> H+ + Methanol + Protein glutamate in the cytosol. Protein-L-glutamate-O4-methyl-ester acylhydrolase (EC 3.1.1.61), no gene assigned.
- S-Adenosyl-L-methionine + Protein glutamate -> S-Adenosyl-homocysteine + Protein glutamate methyl ester in the cytosol. S-Adenosyl-L-methionine:protein-L-glutamate O-methyltransferase (EC 2.1.1.80), no gene assigned.
- 2 S-Adenosyl-L-methionine + UroporphyrinogenIII <-> 2 S-Adenosyl-homocysteine + 4 H+ + Sirohydrochlorin in the cytosol. uroporphyrinogen methyltransferase (EC 2.1.1.107), no gene assigned.
- Fe2+ + Sirohydrochlorin <-> 2 H+ + Siroheme in the cytosol. sirohydrochlorin ferrochelatase, no gene assigned.
- H2O + Lactose-6-phosphate -> Phosphate + H+ + LACT in the cytosol. Lactose 6-phosphate galactohydrolase (EC 3.2.1.23), no gene assigned.
- H2O + LACT -> D-Glucose + Galactose in the cytosol. Lactose galactohydrolase (EC 3.2.1.108, 3.2.1.23), no gene assigned.
- NADH + H+ + 2-Butenoate -> NAD + Butyrate in the cytosol. butanoate:NAD+ delta2-oxidoreductase (EC 1.3.1.31), no gene assigned.
- H2O + Brachiose -> 2 D-Glucose in the cytosol. Isomaltose 6-alpha-D-glucanohydrolase (EC 3.2.1.10), no gene assigned.
- NADPH + H+ + 5-Dehydroshikimate -> NADP + Shikimate in the cytosol. Shikimate:NADP+ 5-oxidoreductase (EC 1.1.1.25), no gene assigned.
- H2O + 3-Lysolecithin -> Carboxylic acid + H+ + Glycerophosphocholine in the cytosol. 2-Acyl-sn-glycero-3-phosphocholine acylhydrolase (EC 3.1.1.5), no gene assigned.
- H2O + Oleate -> (R)-10-Hydroxystearate in the cytosol. (R)-10-Hydroxystearate 10-hydro-lyase (EC 4.2.1.53), no gene assigned.
- dTDPglucose <-> dTDP-galactose in the cytosol. dTDPglucose 4-epimerase (EC 5.1.3.2), no gene assigned.
- 2-Oxo-3-hydroxyisovalerate -> ALCTT in the cytosol. 2-Acetolactate methylmutase (EC 5.4.99.3, 1.1.1.86), no gene assigned.
- H2O + 3'-Ribonucleotide -> Phosphate + H+ + Ribonucleoside in the cytosol. 3'-Ribonucleotide phosphohydrolase (EC 3.1.3.6), no gene assigned.
- H2O + 2',3'-Cyclic nucleotide -> Nucleoside 3'-phosphate in the cytosol. Nucleoside-2',3'-cyclic-phosphate 3'-nucleotidohydrolase (EC 3.1.4.16), no gene assigned.
- H2O + Galactosylglycerol -> Glycerol + Galactose in the cytosol. Galactosylglycerol galactohydrolase (EC 3.2.1.23), no gene assigned.
- H2O + N-Acetylmuramoyl-Ala <-> L-Alanine + N-Acetyl-D-muramoate in the cytosol. N-Acetylmuramoyl-Ala amidohydrolase (EC 3.5.1.28), no gene assigned.
- H2O + N-Acetylmuramoyl-Ala <-> L-Alanine + N-Acetylmuramate in the cytosol. N-Acetylmuramoyl-Ala amidohydrolase (EC 3.5.1.28), no gene assigned.
- H2O + Globoside -> N-Acetyl-D-chondrosamine + Trihexosylceramide in the cytosol. Trihexosylceramide N-acetylhexosaminohydrolase (EC 3.2.1.52), no gene assigned.
- 3-Phospho-D-erythronate <-> H2O + Phosphoenol-4-deoxy-3-tetrulosonate in the cytosol. 3-Phospho-D-erythronate hydro-lyase (EC 4.2.1.11), no gene assigned.
- NADP + Phosphate + L-Glutamate1-semialdehyde <-> NADPH + L-Glutamyl 1-phosphate in the cytosol. (S)-4-Amino-5-oxopentanoate:NADP+ 5-oxidoreductase (EC 1.2.1.41), no gene assigned.
- H2O + 1-Alkenylglycerophosphocholine -> H+ + Glycerophosphocholine + Alkenate in the cytosol. 1-(1-Alkenyl)-sn-glycero-3-phosphocholine acylhydrolase (EC 3.1.1.5), no gene assigned.
- NAD + 5beta-Cholestane-3alpha,7alpha,26-triol <-> NADH + H+ + 3alpha,7alpha-Dihydroxy-5beta-cholestan-26-al in the cytosol. rxn03282 (EC 1.1.1.1), no gene assigned.
- ATP + NH3 + Undecaprenyl-diphospho-N-acetylmuramoyl-(N-acetylglucosamine)-L-alanyl-D-glutamyl-L-lysyl-D-alanyl-D-alanine -> ADP + Phosphate + H+ + Undecaprenyl-diphospho-N-acetylmuramoyl-(N-acetylglucosamine)-L-alanyl-D-glutaminyl-L-lysyl-D-alanyl-D-alanine in the cytosol. Undecaprenyl-diphospho-N-acetylmuramoyl-(N-acetylglucosamine)- (EC 6.3.1.2), no gene assigned.
- ATP + NH3 + Undecaprenyl-diphospho-N-acetylmuramoyl--N-acetylglucosamine-L-ala-D-glu-meso-2-6-diaminopimeloyl-D-ala-D-ala -> ADP + Phosphate + H+ + Undecaprenyl-diphospho-N-acetylmuramoyl-(N-acetylglucosamine)-L-alanyl-D-glutaminyl-meso-2,6-diaminopimeloyl-D-alanyl-D-alanine in the cytosol. Undecaprenyl-diphospho-N-acetylmuramoyl-(N-acetylglucosamine)- (EC 6.3.1.2), no gene assigned.
- H2O + GA1 -> Galactose + GA2 in the cytosol. Gal-beta1->3GalNAc-beta1->4Gal-beta1->4Glc-beta1->1'Cer (EC 3.2.1.23), no gene assigned.
- H2O + GA2 -> N-Acetyl-D-chondrosamine + LacCer in the cytosol. beta-D-Galactosyl-1,4-beta-D-glucosylceramide (EC 3.2.1.52), no gene assigned.
- H2O + GQ1 -> Neu5Ac + GT1b in the cytosol. Acylneuraminyl hydrolase (EC 3.2.1.18), no gene assigned.
- H2O + GT1b -> Neu5Ac + GD1b in the cytosol. rxn03467 (EC 3.2.1.18), no gene assigned.
- trans-3-Chloro-2-propene-1-ol -> 2 H+ + 3-Chloroallyl aldehyde in the cytosol. rxn03548 (EC 1.1.1.1), no gene assigned.
- cis-3-Chloro-2-propene-1-ol -> 2 H+ + 3-Chloroallyl aldehyde in the cytosol. rxn03549 (EC 1.1.1.1), no gene assigned.
- NADP + (S)-3-Sulfolactate <-> NADPH + H+ + 3-Sulfopyruvate in the cytosol. (R)-2-Hydroxyacid:NADP+ oxidoreductase (EC 1.1.1.272), no gene assigned.
- NADH + H+ + 3-Sulfopyruvate <-> NAD + 3-Sulfolactate in the cytosol. 3-sulfolactate:NAD+ oxidoreductase (EC 1.1.1.272), no gene assigned.
- Isopentenyldiphosphate + all trans Decaprenyl diphosphate -> PPi + Bactoprenyl diphosphate in the cytosol. di-trans,poly-cis-decaprenyl-diphosphate:isopentenyl-diphosphate (EC 2.5.1.31), no gene assigned.
- Undecaprenyl-diphospho-N-acetylmuramoyl--N-acetylglucosamine-L-ala-D-glu-meso-2-6-diaminopimeloyl-D-ala-D-ala + two linked disacharide pentapeptide murein units (uncrosslinked, middle of chain) <-> Bactoprenyl diphosphate + three linked disacharide pentapeptide murein units (uncrosslinked, middle of chain) in the cytosol. murein polymerizing transglycosylase 2 (three linked units), no gene assigned.
- three linked disacharide pentapeptide murein units (uncrosslinked, middle of chain) <-> 2 D-Alanine + three disacharide linked murein units (pentapeptide crosslinked tetrapeptide (A2pm->D-ala) tetrapeptide corsslinked tetrapeptide (A2pm->D-ala)) (middle of chain) in the cytosol. murein crosslinking transpeptidase 1A:(A2pm->D-ala) (periplasm), no gene assigned.
- H2O + two disacharide linked murein units, pentapeptide crosslinked tetrapeptide (A2pm->D-ala) (middle of chain) <-> D-Alanine + two disacharide linked murein units, tetrapeptide corsslinked tetrapeptide (A2pm->D-ala) (middle of chain) in the cytosol. murein D,D-carboxypeptidase (murein5px4p) (periplasm) (EC 3.4.16.4), no gene assigned.
- H2O + three disacharide linked murein units (pentapeptide crosslinked tetrapeptide (A2pm->D-ala) tetrapeptide corsslinked tetrapeptide (A2pm->D-ala)) (middle of chain) <-> D-Alanine + three disacharide linked murein units (tetrapeptide crosslinked tetrapeptide (A2pm->D-ala) & tetrapeptide corsslinked tetrapeptide (A2pm->D-ala)) (middle of chain) in the cytosol. murein D,D-carboxypeptidase (murein5px4px4p) (periplasm) (EC 3.4.16.4), no gene assigned.
- H2O + two linked disacharide pentapeptide murein units (uncrosslinked, middle of chain) <-> D-Alanine + two linked disacharide pentapeptide and tetrapeptide murein units (uncrosslinked, middle of chain) in the cytosol. murein D,D-carboxypeptidase (murein5p5p) (periplasm) (EC 3.4.16.4), no gene assigned.
- H2O + two linked disacharide pentapeptide and tetrapeptide murein units (uncrosslinked, middle of chain) <-> D-Alanine + two linked disacharide tetrapeptide murein units (uncrosslinked, middle of chain) in the cytosol. murein D,D-carboxypeptidase (murein5p4p) (periplasm) (EC 3.4.16.4), no gene assigned.
- H2O + two linked disacharide pentapeptide and tripeptide murein units (uncrosslinked, middle of chain) <-> D-Alanine + two linked disacharide tetrapeptide and tripeptide murein units (uncrosslinked, middle of chain) in the cytosol. murein D,D-carboxypeptidase (murein5p3p) (periplasm) (EC 3.4.16.4), no gene assigned.
- H2O + two linked disacharide tetrapeptide and tripeptide murein units (uncrosslinked, middle of chain) <-> D-Alanine + two linked disacharide tripeptide murein units (uncrosslinked, middle of chain) in the cytosol. murein L,D-carboxypeptidase (murein4p3p) (periplasm) (EC 3.4.17.13), no gene assigned.
- H2O + two disacharide linked murein units, pentapeptide crosslinked tetrapeptide (A2pm->D-ala) (middle of chain) <-> two linked disacharide pentapeptide and tetrapeptide murein units (uncrosslinked, middle of chain) in the cytosol. murein D,D-endopeptidase (murein5px4p) (periplasm), no gene assigned.
- H2O + 5'-Ribonucleotide -> Phosphate + H+ + Ribonucleoside in the cytosol. 5'-ribonucleotide phosphohydrolase (EC 3.1.3.5), no gene assigned.
- CoA + Myristoyl-ACP <-> Myristoyl-CoA + ACP in the cytosol. tetradecanoyl-ACP:[acyl-carrier-protein] transferase (EC 2.3.1.1), no gene assigned.
- H2S2O3 + O-Acetyl-L-serine + trdrd -> Acetate + Sulfite + L-Cysteine + trdox in the cytosol. cysteine synthase (Thiosulfate) (EC 4.2.99.8, 2.5.1.47, 2.5.1.49), no gene assigned.
- H2O2 + 2 Cl- + 2 RH <-> 2 H2O + 2 RCl in the cytosol. Chloride:hydrogen-peroxide oxidoreductase (EC 1.11.1.10), no gene assigned.
- H2O2 + Cl- + RH <-> 2 H2O + RCl in the cytosol. chloride:hydrogen-peroxide oxidoreductase (EC 1.11.1.10), no gene assigned.
- NADH + H+ + Ketone -> NAD + Secondary alcohol in the cytosol. Secondary_alcohol:NAD+ oxidoreductase (EC 1.1.1.1), no gene assigned.
- 2 S-Adenosyl-L-methionine + S + Dethiobiotin -> 2 L-Methionine + BIOT + 2 5'-Deoxyadenosine in the cytosol. Dethiobiotin:sulfur sulfurtransferase (EC 2.8.1.6), no gene assigned.
- 2 NADH + H+ + L-Histidine -> H2O + 2 NAD + L-Histidinal in the cytosol. L-Histidinal:NAD+ oxidoreductase (EC 1.1.1.23), no gene assigned.
- 2 H2O + Lecithin -> 2 Carboxylic acid + 2 H+ + Glycerophosphocholine in the cytosol. 2-Lysophosphatidylcholine acylhydrolase (EC 3.1.1.5), no gene assigned.
- NADH + H+ + trans-2,3-Dehydroacyl-[acyl-carrier protein] -> NAD + Acyl-[acyl-carrier protein] in the cytosol. acyl-[acyl-carrier-protein]:NAD+ oxidoreductase (EC 1.3.1.9), no gene assigned.
- NADPH + H+ + trans-2,3-Dehydroacyl-[acyl-carrier protein] -> NADP + Acyl-[acyl-carrier protein] in the cytosol. Acyl-[acyl-carrier protein]:NADP+ oxidoreductase (A-specific) (EC 1.3.1.10, 1.3.1.39), no gene assigned.
- NADH + H+ + Q -> NAD + QH2 in the cytosol. NADH:ubiquinone oxidoreductase (EC 1.6.5.3), no gene assigned.
- tRNA uridine -> tRNA pseudouridine in the cytosol. tRNA-uridine uracilmutase (EC 5.4.99.12), no gene assigned.